# DNA damage response > homologous recombination repair (HR) > Smc5-Smc6 complex > NSE2-SMC5-SMC6 subcomplex > SUMO-ligase component HYP2/NSE2

Organism: Trifolium pratense
Source: MapMan bin assignment (PLAZA 5.0)

Genes assigned to this bin (1):
- TPR.G7947

Identifier: 14.3.6.1.3
Parent bin: DNA damage response > homologous recombination repair (HR) > Smc5-Smc6 complex > NSE2-SMC5-SMC6 subcomplex
